Pyrimidine metabolism in Myroides profundi D25
Subsystem of EMBL GEMs Myroides profundi D25, a genome-scale metabolic model of Myroides profundi D25. It holds 4 reactions and 3 genes.
The model file names no subsystems; reactions are grouped by the subsystem or pathway that their identifiers have in BiGG, VMH, KEGG or MetaCyc, so a group may be only a fragment of its pathway.

reaction | equation | compartment | EC | gene rule | PMID
DCMPDA: DCMP deaminase | DCMP + H+ + H2O <-> DUMP + Ammonium | cytosol | 3.5.4.12 | WP_006257722.1 | -
ITCY: ITP:cytidine 5'-phosphotransferase | Cytidine + ITP -> CMP + H+ + IDP | cytosol | 2.7.1.48 | WP_006257147.1 | -
PYK5: Pyruvate kinase(5) | H+ + IDP + Phosphoenolpyruvate -> ITP + Pyruvate | cytosol | 2.7.1.40 | WP_041894801.1 | -
URIK3: Uridine kinase (ITP:Uridine) | ITP + Uridine -> H+ + IDP + UMP | cytosol | 2.7.1.48 | WP_006257147.1 | -